Polypeptide chain elongation in Halomonas urumqiensis

Class: Protein biosynthesis. Proteins placed by automatic annotation (unreviewed entries).

Other members. Genes: efp (C1H70_15730, A0A2N7UCR5)
